# Cellular respiration > oxidative phosphorylation > NADH dehydrogenase complex > module Q (electron output) > component NQO9/TYKY

Organism: Marchantia polymorpha
Source: MapMan bin assignment (PLAZA 5.0)

Genes assigned to this bin (1):
- Mapoly0008s0062

Identifier: 2.4.1.2.4
Parent bin: Cellular respiration > oxidative phosphorylation > NADH dehydrogenase complex > module Q (electron output)
